Organism: Secale cereale
Source: MapMan bin assignment (PLAZA 5.0)

Genes assigned to this bin (4):
GWHGASIY004758, GWHGASIY004640, GWHGASIY004766, GWHGASIY042799

MapMan bin: Lipid metabolism > fatty acid biosynthesis > mitochondrial fatty acid synthase (mtFAS) system > hydroxyacyl-ACP dehydratase (mtHD)
Identifier: 5.1.5.6
Parent bin: Lipid metabolism > fatty acid biosynthesis > mitochondrial fatty acid synthase (mtFAS) system
